Organism: Setaria italica
Source: MapMan bin assignment (PLAZA 5.0)

Genes assigned to this bin (1):
- Seita.9G178800

MapMan bin: Protein modification > glycosylation > O-linked glycosylation > hydroxyproline O-linked glycosylation > arabinosyltransferase (XEG113)
Identifier: 18.1.2.1.3
Parent bin: Protein modification > glycosylation > O-linked glycosylation > hydroxyproline O-linked glycosylation
